# Valine, leucine and isoleucine degradation - Actinoplanes missouriensis
KEGG pathway ams00280
Organism: Actinoplanes missouriensis (Prokaryotes > Bacteria > Actinomycetota > Actinoplanes)
The steps and any description are KEGG's general ones. This genome's genes are matched to them by orthology.
Class: Metabolism > Amino acid metabolism

[Leucine degradation, leucine => acetoacetate + acetyl-CoA (module M00036, partly present)]
Step 1: L-Leucine <=> 4-Methyl-2-oxopentanoate. L-Leucine + 2-Oxoglutarate <=> 4-Methyl-2-oxopentanoate + L-Glutamate (R01090, EC 2.6.1.42). Catalysed by branched-chain amino acid aminotransferase: AMIS_46440, AMIS_49610, AMIS_71160.
Step 2: 4-Methyl-2-oxopentanoate + Enzyme N6-(lipoyl)lysine => [Dihydrolipoyllysine-residue (2-methylpropanoyl)transferase] S-(3-methylbutanoyl)dihydrolipoyllysine. 4-Methyl-2-oxopentanoate + Thiamin diphosphate <=> 3-Methyl-1-hydroxybutyl-ThPP + CO2 (R07601, EC 1.2.4.4). Catalysed by 2-oxoisovalerate dehydrogenase E1 component subunit alpha: AMIS_33710, AMIS_47020, AMIS_780; 2-oxoisovalerate dehydrogenase E1 component subunit beta: AMIS_33700, AMIS_770; 2-oxoisovalerate dehydrogenase E1 component: AMIS_13190. Then: 3-Methyl-1-hydroxybutyl-ThPP + Enzyme N6-(lipoyl)lysine <=> [Dihydrolipoyllysine-residue (2-methylpropanoyl)transferase] S-(3-methylbutanoyl)dihydrolipoyllysine + Thiamin diphosphate (R07602, EC 1.2.4.4). Catalysed by 2-oxoisovalerate dehydrogenase E1 component subunit alpha: AMIS_33710, AMIS_47020, AMIS_780; 2-oxoisovalerate dehydrogenase E1 component subunit beta: AMIS_33700, AMIS_770; 2-oxoisovalerate dehydrogenase E1 component: AMIS_13190.
Step 3: [Dihydrolipoyllysine-residue (2-methylpropanoyl)transferase] S-(3-methylbutanoyl)dihydrolipoyllysine => 3-Methylbutanoyl-CoA + Enzyme N6-(dihydrolipoyl)lysine. 3-Methylbutanoyl-CoA + Enzyme N6-(dihydrolipoyl)lysine <=> CoA + [Dihydrolipoyllysine-residue (2-methylpropanoyl)transferase] S-(3-methylbutanoyl)dihydrolipoyllysine (R04097, EC 2.3.1.168). Catalysed by 2-oxoisovalerate dehydrogenase E2 component (dihydrolipoyl transacylase): AMIS_33690, AMIS_760.
Step 4: Enzyme N6-(dihydrolipoyl)lysine => Enzyme N6-(lipoyl)lysine. Enzyme N6-(dihydrolipoyl)lysine + NAD+ <=> Enzyme N6-(lipoyl)lysine + NADH + H+ (R07618, EC 1.8.1.4). Catalysed by dihydrolipoyl dehydrogenase: AMIS_13890.
Step 5: From the product of step 3: 3-Methylbutanoyl-CoA => 3-Methylcrotonyl-CoA. 3-Methylbutanoyl-CoA + FAD <=> 3-Methylcrotonyl-CoA + FADH2 (R04095, EC 1.3.8.7). Catalysed by acyl-CoA dehydrogenase: AMIS_22000, AMIS_27120, AMIS_32620, AMIS_37990, AMIS_42090, AMIS_73860.
Step 6: 3-Methylcrotonyl-CoA => 3-Methylglutaconyl-CoA. Reaction R04138. No gene is listed for this step.
Step 7: 3-Methylglutaconyl-CoA <=> (S)-3-Hydroxy-3-methylglutaryl-CoA. (S)-3-Hydroxy-3-methylglutaryl-CoA <=> 3-Methylglutaconyl-CoA + H2O (R02085, EC 4.2.1.18). Catalysed by methylglutaconyl-CoA hydratase: AMIS_11710.
Step 8: (S)-3-Hydroxy-3-methylglutaryl-CoA => Acetoacetate. (S)-3-Hydroxy-3-methylglutaryl-CoA <=> Acetyl-CoA + Acetoacetate (R01360, EC 4.1.3.4). Catalysed by hydroxymethylglutaryl-CoA lyase: AMIS_260, AMIS_57490.

[Propanoyl-CoA metabolism, propanoyl-CoA => succinyl-CoA (module M00741, partly present)]
Step 1: Propanoyl-CoA => (S)-Methylmalonyl-CoA. ATP + Propanoyl-CoA + HCO3- <=> ADP + Orthophosphate + (S)-Methylmalonyl-CoA (R01859, EC 6.4.1.3). Catalysed by acetyl-CoA/propionyl-CoA/long-chain acyl-CoA carboxylase, biotin carboxylase, biotin carboxyl carrier protein: AMIS_74520; acetyl-CoA/propionyl-CoA carboxylase carboxyl transferase subunit: AMIS_13060; propionyl-CoA/long-chain acyl-CoA carboxylase carboxyl transferase subunit: AMIS_74440.
Step 2: (S)-Methylmalonyl-CoA <=> (R)-Methylmalonyl-CoA. (R)-Methylmalonyl-CoA <=> (S)-Methylmalonyl-CoA (R02765, EC 5.1.99.1). Catalysed by methylmalonyl-CoA/ethylmalonyl-CoA epimerase: AMIS_71690.
Step 3: (R)-Methylmalonyl-CoA <=> Succinyl-CoA (R00833, EC 5.4.99.2). Catalysed by methylmalonyl-CoA mutase, N-terminal domain: AMIS_74620.

[Further reactions]
3-Methyl-2-oxobutanoic acid + Thiamin diphosphate => 2-Methyl-1-hydroxypropyl-ThPP. 3-Methyl-2-oxobutanoic acid + Thiamin diphosphate <=> 2-Methyl-1-hydroxypropyl-ThPP + CO2 (R07599, EC 1.2.4.4). Catalysed by 2-oxoisovalerate dehydrogenase E1 component subunit alpha: AMIS_33710, AMIS_47020, AMIS_780; 2-oxoisovalerate dehydrogenase E1 component subunit beta: AMIS_33700, AMIS_770; 2-oxoisovalerate dehydrogenase E1 component: AMIS_13190.
2-Methyl-1-hydroxypropyl-ThPP + Enzyme N6-(lipoyl)lysine <=> [Dihydrolipoyllysine-residue (2-methylpropanoyl)transferase] S-(2-methylpropanoyl)dihydrolipoyllysine + Thiamin diphosphate (R07600, EC 1.2.4.4). Catalysed by 2-oxoisovalerate dehydrogenase E1 component subunit alpha: AMIS_33710, AMIS_47020, AMIS_780; 2-oxoisovalerate dehydrogenase E1 component subunit beta: AMIS_33700, AMIS_770; 2-oxoisovalerate dehydrogenase E1 component: AMIS_13190.
(S)-3-Methyl-2-oxopentanoic acid + Thiamin diphosphate => 2-Methyl-1-hydroxybutyl-ThPP. (S)-3-Methyl-2-oxopentanoic acid + Thiamin diphosphate <=> 2-Methyl-1-hydroxybutyl-ThPP + CO2 (R07603, EC 1.2.4.4). Catalysed by 2-oxoisovalerate dehydrogenase E1 component subunit alpha: AMIS_33710, AMIS_47020, AMIS_780; 2-oxoisovalerate dehydrogenase E1 component subunit beta: AMIS_33700, AMIS_770; 2-oxoisovalerate dehydrogenase E1 component: AMIS_13190.
Enzyme N6-(lipoyl)lysine + 2-Methyl-1-hydroxybutyl-ThPP => [Dihydrolipoyllysine-residue (2-methylpropanoyl)transferase] S-(2-methylbutanoyl)dihydrolipoyllysine + Thiamin diphosphate. 2-Methyl-1-hydroxybutyl-ThPP + Enzyme N6-(lipoyl)lysine <=> [Dihydrolipoyllysine-residue (2-methylpropanoyl)transferase] S-(2-methylbutanoyl)dihydrolipoyllysine + Thiamin diphosphate (R07604, EC 1.2.4.4). Catalysed by 2-oxoisovalerate dehydrogenase E1 component subunit alpha: AMIS_33710, AMIS_47020, AMIS_780; 2-oxoisovalerate dehydrogenase E1 component subunit beta: AMIS_33700, AMIS_770; 2-oxoisovalerate dehydrogenase E1 component: AMIS_13190.
[Dihydrolipoyllysine-residue (2-methylpropanoyl)transferase] S-(2-methylbutanoyl)dihydrolipoyllysine => (S)-2-Methylbutanoyl-CoA + Enzyme N6-(dihydrolipoyl)lysine. (S)-2-Methylbutanoyl-CoA + Enzyme N6-(dihydrolipoyl)lysine <=> CoA + [Dihydrolipoyllysine-residue (2-methylpropanoyl)transferase] S-(2-methylbutanoyl)dihydrolipoyllysine (R03174, EC 2.3.1.168). Catalysed by 2-oxoisovalerate dehydrogenase E2 component (dihydrolipoyl transacylase): AMIS_33690, AMIS_760.
(S)-2-Methylbutanoyl-CoA => 2-Methylbut-2-enoyl-CoA. (S)-2-Methylbutanoyl-CoA + Acceptor <=> 2-Methylbut-2-enoyl-CoA + Reduced acceptor (R03172, EC 1.3.8.5, 1.3.8.7). Catalysed by acyl-CoA dehydrogenase: AMIS_22000, AMIS_27120, AMIS_32620, AMIS_37990, AMIS_42090, AMIS_73860; short-chain 2-methylacyl-CoA dehydrogenase: AMIS_300.
2-Methylbut-2-enoyl-CoA => (2S,3S)-3-Hydroxy-2-methylbutanoyl-CoA. (2S,3S)-3-Hydroxy-2-methylbutanoyl-CoA <=> 2-Methylbut-2-enoyl-CoA + H2O (R04204, EC 4.2.1.17). Catalysed by enoyl-CoA hydratase: AMIS_71500; 3-hydroxyacyl-CoA dehydrogenase / enoyl-CoA hydratase / 3-hydroxybutyryl-CoA epimerase: AMIS_60620.
(2S,3S)-3-Hydroxy-2-methylbutanoyl-CoA <=> 2-Methylacetoacetyl-CoA. (2S,3S)-3-Hydroxy-2-methylbutanoyl-CoA + NAD+ <=> 2-Methylacetoacetyl-CoA + NADH + H+ (R04203, EC 1.1.1.35). Catalysed by 3-hydroxyacyl-CoA dehydrogenase / enoyl-CoA hydratase / 3-hydroxybutyryl-CoA epimerase: AMIS_60620.
2-Methylacetoacetyl-CoA => Propanoyl-CoA + Acetyl-CoA. Propanoyl-CoA + Acetyl-CoA <=> CoA + 2-Methylacetoacetyl-CoA (R00927, EC 2.3.1.16). Catalysed by acetyl-CoA acyltransferase: AMIS_19320, AMIS_21660, AMIS_50070, AMIS_68340.
Acetyl-CoA <=> Acetoacetyl-CoA. 2 Acetyl-CoA <=> CoA + Acetoacetyl-CoA (R00238, EC 2.3.1.16, 2.3.1.9). Catalysed by acetyl-CoA C-acetyltransferase: AMIS_19320, AMIS_21660, AMIS_19400, AMIS_31070, AMIS_56270, AMIS_60610, AMIS_71680, AMIS_7750; acetyl-CoA acyltransferase: AMIS_19320, AMIS_21660, AMIS_50070, AMIS_68340.
[Dihydrolipoyllysine-residue (2-methylpropanoyl)transferase] S-(2-methylpropanoyl)dihydrolipoyllysine => 2-Methylpropanoyl-CoA + Enzyme N6-(dihydrolipoyl)lysine. 2-Methylpropanoyl-CoA + Enzyme N6-(dihydrolipoyl)lysine <=> CoA + [Dihydrolipoyllysine-residue (2-methylpropanoyl)transferase] S-(2-methylpropanoyl)dihydrolipoyllysine (R02662, EC 2.3.1.168). Catalysed by 2-oxoisovalerate dehydrogenase E2 component (dihydrolipoyl transacylase): AMIS_33690, AMIS_760.
2-Methylpropanoyl-CoA => 2-Methylprop-2-enoyl-CoA. 2-Methylpropanoyl-CoA + Acceptor <=> 2-Methylprop-2-enoyl-CoA + Reduced acceptor (R02661, EC 1.3.8.5, 1.3.8.7). Catalysed by acyl-CoA dehydrogenase: AMIS_22000, AMIS_27120, AMIS_32620, AMIS_37990, AMIS_42090, AMIS_73860; short-chain 2-methylacyl-CoA dehydrogenase: AMIS_300.
2-Methylprop-2-enoyl-CoA => (S)-3-Hydroxyisobutyryl-CoA. 2-Methylprop-2-enoyl-CoA + H2O <=> (S)-3-Hydroxyisobutyryl-CoA (R04224, EC 4.2.1.17). Catalysed by enoyl-CoA hydratase: AMIS_71500; 3-hydroxyacyl-CoA dehydrogenase / enoyl-CoA hydratase / 3-hydroxybutyryl-CoA epimerase: AMIS_60620.
(S)-3-Hydroxyisobutyrate <=> (S)-Methylmalonate semialdehyde. (S)-3-Hydroxyisobutyrate + NAD+ <=> (S)-Methylmalonate semialdehyde + NADH + H+ (R05066, EC 1.1.1.31). Catalysed by 3-hydroxyisobutyrate dehydrogenase: AMIS_79110.
(S)-Methylmalonate semialdehyde => Methylmalonate. (S)-Methylmalonate semialdehyde + NAD+ + H2O <=> Methylmalonate + NADH + H+ (R03869, EC 1.2.1.3). Catalysed by aldehyde dehydrogenase (NAD+): AMIS_21720, AMIS_73930, AMIS_74700.
3-Methylcrotonyl-CoA <=> 3-Hydroxyisovaleryl-CoA. 3-Hydroxyisovaleryl-CoA <=> 3-Methylcrotonyl-CoA + H2O (R04137, EC 4.2.1.17). Catalysed by enoyl-CoA hydratase: AMIS_71500; 3-hydroxyacyl-CoA dehydrogenase / enoyl-CoA hydratase / 3-hydroxybutyryl-CoA epimerase: AMIS_60620.
Acetoacetate <=> Acetoacetyl-CoA. Succinyl-CoA + Acetoacetate <=> Succinate + Acetoacetyl-CoA (R00410, EC 2.8.3.5). Catalysed by 3-oxoacid CoA-transferase subunit A: AMIS_35020; 3-oxoacid CoA-transferase subunit B: AMIS_35030.
Acetoacetate => Acetoacetyl-CoA. ATP + Acetoacetate + CoA <=> AMP + Diphosphate + Acetoacetyl-CoA (R01357, EC 6.2.1.16). Catalysed by acetoacetyl-CoA synthetase: AMIS_8480.
L-Valine <=> 3-Methyl-2-oxobutanoic acid. L-Valine + 2-Oxoglutarate <=> 3-Methyl-2-oxobutanoic acid + L-Glutamate (R01214, EC 2.6.1.42). Catalysed by branched-chain amino acid aminotransferase: AMIS_46440, AMIS_49610, AMIS_71160.
L-Valine <=> 3-Methyl-2-oxobutanoic acid. L-Valine + H2O + NAD+ <=> 3-Methyl-2-oxobutanoic acid + Ammonia + NADH + H+ (R01434, EC 1.4.1.23). Catalysed by valine dehydrogenase (NAD+): AMIS_1270.
2-Methyl-3-oxopropanoate => Propanoyl-CoA. 2-Methyl-3-oxopropanoate + CoA + NAD+ <=> Propanoyl-CoA + CO2 + NADH + H+ (R00922, EC 1.2.1.27). Catalysed by malonate-semialdehyde dehydrogenase (acetylating) / methylmalonate-semialdehyde dehydrogenase: AMIS_37580, iolA (AMIS_48600).
L-Isoleucine <=> (S)-3-Methyl-2-oxopentanoic acid. L-Isoleucine + 2-Oxoglutarate <=> (S)-3-Methyl-2-oxopentanoic acid + L-Glutamate (R02199, EC 2.6.1.42). Catalysed by branched-chain amino acid aminotransferase: AMIS_46440, AMIS_49610, AMIS_71160.
L-3-Aminoisobutanoate <=> (S)-Methylmalonate semialdehyde. L-3-Aminoisobutanoate + 2-Oxoglutarate <=> (S)-Methylmalonate semialdehyde + L-Glutamate (R04188, EC 2.6.1.22). Catalysed by 4-aminobutyrate aminotransferase / (S)-3-amino-2-methylpropionate transaminase / 5-aminovalerate transaminase: AMIS_23980, AMIS_37710.

[Compounds on the reference map, across all species]
Acetyl-CoA; Thiamin diphosphate; Succinyl-CoA; Propanoyl-CoA; L-Leucine; 3-Methyl-2-oxobutanoic acid; Acetoacetate; L-Valine; 4-Methyl-2-oxopentanoate; Acetoacetyl-CoA; 2-Methyl-3-oxopropanoate; (S)-3-Hydroxy-3-methylglutaryl-CoA; L-Isoleucine; 2-Methylpropanoyl-CoA; (S)-3-Methyl-2-oxopentanoic acid; (S)-Methylmalonyl-CoA; (R)-3-Amino-2-methylpropanoate; (R)-Methylmalonyl-CoA; Methylmalonate; 3-Methylbutanoyl-CoA; 3-Methylcrotonyl-CoA; 3-Methylglutaconyl-CoA; L-3-Aminoisobutanoate; 2-Methylacetoacetyl-CoA; 2-Methylbut-2-enoyl-CoA; 2-Methylprop-2-enoyl-CoA; (2S,3S)-3-Hydroxy-2-methylbutanoyl-CoA; Branched chain fatty acid; 3-Hydroxyisovaleryl-CoA; (S)-3-Hydroxyisobutyryl-CoA; (S)-3-Hydroxyisobutyrate; (S)-Methylmalonate semialdehyde; Enzyme N6-(lipoyl)lysine; Enzyme N6-(dihydrolipoyl)lysine; 3-Methyl-1-hydroxybutyl-ThPP; [Dihydrolipoyllysine-residue (2-methylpropanoyl)transferase] S-(3-methylbutanoyl)dihydrolipoyllysine; 2-Methyl-1-hydroxypropyl-ThPP; [Dihydrolipoyllysine-residue (2-methylpropanoyl)transferase] S-(2-methylpropanoyl)dihydrolipoyllysine; 2-Methyl-1-hydroxybutyl-ThPP; [Dihydrolipoyllysine-residue (2-methylpropanoyl)transferase] S-(2-methylbutanoyl)dihydrolipoyllysine; (S)-2-Methylbutanoyl-CoA; 3-Hydroxyisovalerate

[Related pathways]
Citrate cycle (TCA cycle); Pyrimidine metabolism; Valine, leucine and isoleucine biosynthesis; Propanoate metabolism; Terpenoid backbone biosynthesis; Biosynthesis of type II polyketide backbone
